Organism: Erysiphe pulchra. Proteins placed by automatic annotation (unreviewed entries).

Sub-pathway: L-serine from 3-phospho-D-glycerate
Step 2 of 3: phosphoserine transaminase (EC 2.6.1.52). Genes: EPUL_003687 (A0A2S4PTB7)
  O-phospho-L-serine + 2-oxoglutarate = 3-phosphooxypyruvate + L-glutamate [RHEA:14329]
  4-(phosphooxy)-L-threonine + 2-oxoglutarate = (R)-3-hydroxy-2-oxo-4-phosphooxybutanoate + L-glutamate [RHEA:16573]

Not placed at a step:
Other members. Genes: EPUL_006550 (A0A2S4PLD5)

Pathway: L-serine biosynthesis (amino-acid biosynthesis) in Erysiphe pulchra.
